One subsystem of Gut microbiome atlas model msp_0784, a genome-scale metabolic model of unclassified Ruminococcaceae (metagenomic species pangenome msp_0784): 4 reactions.
The model file names no subsystems; reactions are grouped by the subsystem or pathway that their identifiers have in BiGG, VMH, KEGG or MetaCyc, so a group may be only a fragment of its pathway.

1. Phosphoenolpyruvate 2,3-phosphonomutase, EC 5.4.2.9
   Phosphoenolpyruvate -> H+ + 3-Phosphonopyruvate  (cytosol)

2. CTP:choline-phosphate cytidylyltransferase, EC 2.7.7.15
   CTP + H+ + 2-Trimethylaminoethylphosphonate <-> PPi + CMP-2-trimethylaminoethylphosphonate  (cytosol)

3. (2-Aminoethyl)phosphonate:pyruvate aminotransferase, EC 2.6.1.37
   Pyruvate + Ciliatine <-> L-Alanine + Phosphonoacetaldehyde  (cytosol)

4. acetyl-CoA:demethylphosphinothricin N-acetyltransferase, EC 2.3.1.-, 2.3.1.183
   Acetyl-CoA + Demethylphosphinothricin <-> CoA + N-Adpt  (cytosol)

Subsystem: Phosphonate and phosphinate metabolism